Vesicle trafficking > exocytic trafficking > secretory vesicle trafficking > ECHIDNA-YIP trafficking complex
Cardamine hirsuta, MapMan bin assignment (PLAZA 5.0)

Identifier: 22.5.3.2
Parent bin: Vesicle trafficking > exocytic trafficking > secretory vesicle trafficking
Child terms with annotated genes: Vesicle trafficking > exocytic trafficking > secretory vesicle trafficking > ECHIDNA-YIP trafficking complex > component ECHIDNA (1); Vesicle trafficking > exocytic trafficking > secretory vesicle trafficking > ECHIDNA-YIP trafficking complex > component YIP4 (2); Vesicle trafficking > exocytic trafficking > secretory vesicle trafficking > ECHIDNA-YIP trafficking complex > component YIP5 (1)

Vesicle trafficking > exocytic trafficking > secretory vesicle trafficking > ECHIDNA-YIP trafficking complex > component ECHIDNA (1):
- CARHR009300

Vesicle trafficking > exocytic trafficking > secretory vesicle trafficking > ECHIDNA-YIP trafficking complex > component YIP4 (2):
- CARHR109400
- CARHR238170

Vesicle trafficking > exocytic trafficking > secretory vesicle trafficking > ECHIDNA-YIP trafficking complex > component YIP5 (1):
CARHR079620
